Organism: Megasphaera cerevisiae DSM 20462. Proteins placed by automatic annotation (unreviewed entries).

Sub-pathway: D-glyceraldehyde 3-phosphate and glycerone phosphate from D-glucose
Step 1 of 4: hexokinase (EC 2.7.1.1). Genes: AB840_02020 (A0A0J6WVP1)
  D-fructose + ATP = D-fructose 6-phosphate + ADP + H(+) [RHEA:16125]
Step 2 of 4: glucose-6-phosphate isomerase (EC 5.3.1.9). Genes: pgi (AB840_12095, A0A0J6WV94)
  alpha-D-glucose 6-phosphate = beta-D-fructose 6-phosphate [RHEA:11816]
Step 3 of 4: 6-phosphofructokinase (EC 2.7.1.11). Genes: pfkA (AB840_02920, A0A0J6ZQX8)
  beta-D-fructose 6-phosphate + ATP = beta-D-fructose 1,6-bisphosphate + ADP + H(+) [RHEA:16109]

Sub-pathway: D-glyceraldehyde 3-phosphate from glycerone phosphate
Step 1 of 1: triose-phosphate isomerase (EC 5.3.1.1). Genes: tpiA (AB840_09730, A0A0J6ZMK6)
  D-glyceraldehyde 3-phosphate = dihydroxyacetone phosphate [RHEA:18585]

Sub-pathway: pyruvate from D-glyceraldehyde 3-phosphate
Step 2 of 5: phosphoglycerate kinase (EC 2.7.2.3). Genes: pgk (AB840_09735, A0A0J6WWD8)
  (2R)-3-phosphoglycerate + ATP = (2R)-3-phospho-glyceroyl phosphate + ADP [RHEA:14801]
Step 3 of 5: phosphoglycerate mutase (2,3-diphosphoglycerate-dependent) (EC 5.4.2.11); phosphoglycerate mutase (2,3-diphosphoglycerate-independent) (EC 5.4.2.12). Genes: gpmI (AB840_09755, A0A0J6ZML1)
  (2R)-2-phosphoglycerate = (2R)-3-phosphoglycerate [RHEA:15901]
Step 4 of 5: phosphopyruvate hydratase (EC 4.2.1.11). Genes: eno (AB840_03415, A0A0J6WUQ6)
  (2R)-2-phosphoglycerate = phosphoenolpyruvate + H2O [RHEA:10164]
Step 5 of 5: pyruvate kinase (EC 2.7.1.40). Genes: AB840_14540 (A0A0J6WSX5), AB840_07410 (A0A0J6WXI9)
  pyruvate + ATP = phosphoenolpyruvate + ADP + H(+) [RHEA:18157]

Pathway: glycolysis (carbohydrate degradation) in Megasphaera cerevisiae DSM 20462.
